# Peroxisome - Oncorhynchus mykiss (rainbow trout)
KEGG pathway omy04146
Organism: Oncorhynchus mykiss (rainbow trout) (Eukaryotes > Animals > Fishes > other Teleostei)
Projected from a reference pathway through KEGG orthologs, so not all of it need apply to this organism.
Class: Cellular Processes > Transport and catabolism

Peroxisomes are essential organelles that play a key role in redox signalling and lipid homeostasis. They contribute to many crucial metabolic processes such as fatty acid oxidation, biosynthesis of ether lipids and free radical detoxification. The biogenesis of peroxisomes starts with the early peroxins PEX3, PEX16 and PEX19 and proceeds via several steps. The import of membrane proteins into peroxisomes needs PEX19 for recognition, targeting and insertion via docking at PEX3. Matrix proteins in the cytosol are recognized by peroxisomal targeting signals (PTS) and transported to the docking complex at the peroxisomal membrane. Peroxisomes' deficiencies lead to severe and often fatal inherited peroxisomal disorders (PD). PDs are usually classified in two groups. The first group is disorders of peroxisome biogenesis which include Zellweger syndrome, and the second group is single peroxisomal enzyme deficiencies.

Interactions and regulation (reference wiring, genes placed by orthology):
* Key: -> activation, -| inhibition, => induced expression, =| repressed expression, --- binding, -+- dissociation, ..> indirect effect, -/- lost interaction, ... state change.
* pex1 is linked to pex6 (relation type not given)
* pex6 is linked to pex26 (relation type not given)
* pex7 is linked to pex5 group (pex5, pex5lb, pex5la, 110489375 [PEX5], 110524010 [PEX5]) (relation type not given)
* pex5 group is linked to pex14 (relation type not given)
* pex13 is linked to pex14 (relation type not given)

Genes:
* idh2 (110495940): isocitrate dehydrogenase [NADP], mitochondrial [K00031; EC 1.1.1.42]
* 110498619: isocitrate dehydrogenase [NADP], mitochondrial-like [K00031; EC 1.1.1.42]
* 110501851: isocitrate dehydrogenase [NADP] cytoplasmic isoform X1 [K00031; EC 1.1.1.42]
* 110516389: isocitrate dehydrogenase [NADP], mitochondrial [K00031; EC 1.1.1.42]
* idh1 (110520228): isocitrate dehydrogenase [NADP] cytoplasmic isoform X1 [K00031; EC 1.1.1.42]
* 110521263: isocitrate dehydrogenase [NADP], mitochondrial [K00031; EC 1.1.1.42]
* xdh (110498216): xanthine dehydrogenase/oxidase isoform X1 [K00106; EC 1.17.1.4, 1.17.3.2]
* 110485953: peroxisomal acyl-coenzyme A oxidase 1 isoform X1 [K00232; EC 1.3.3.6]
* acox1 (110493673): peroxisomal acyl-coenzyme A oxidase 1 isoform X1 [K00232; EC 1.3.3.6]
* acox3 (110500378): peroxisomal acyl-coenzyme A oxidase 3 isoform X1 [K00232; EC 1.3.3.6]
* ddo (110505861): D-aspartate oxidase isoform X1 [K00272; EC 1.4.3.1]
* 110536118: D-amino-acid oxidase isoform X1 [K00273; EC 1.4.3.3]
* pipox (110504053): peroxisomal sarcosine oxidase [K00306; EC 1.5.3.1, 1.5.3.7]
* paox (110525829): peroxisomal N(1)-acetyl-spermine/spermidine oxidase isoform X1 [K00308; EC 1.5.3.13]
* phyh (110490340): phytanoyl-CoA dioxygenase, peroxisomal [K00477; EC 1.14.11.18]
* cratb (110488386): carnitine O-acetyltransferase b [K00624; EC 2.3.1.7]
* crata (110523226): carnitine O-acetyltransferase isoform X1 [K00624; EC 2.3.1.7]
* 110525595: carnitine O-acetyltransferase [K00624; EC 2.3.1.7]
* 110535959: carnitine O-acetyltransferase [K00624; EC 2.3.1.7]
* gnpat2 (110490711): dihydroxyacetone phosphate acyltransferase isoform X1 [K00649; EC 2.3.1.42]
* gnpat (110529608): dihydroxyacetone phosphate acyltransferase [K00649; EC 2.3.1.42]
* 110501919: alkyldihydroxyacetonephosphate synthase, peroxisomal isoform X1 [K00803; EC 2.5.1.26]
* agps (110520137): alkyldihydroxyacetonephosphate synthase, peroxisomal isoform X1 [K00803; EC 2.5.1.26]
* agxta (110525913): alanine--glyoxylate and serine--pyruvate aminotransferase a isoform X1 [K00830; EC 2.6.1.44, 2.6.1.45, 2.6.1.51]
* agxtb (110530082): alanine--glyoxylate and serine--pyruvate aminotransferase b isoform X2 [K00830; EC 2.6.1.44, 2.6.1.45, 2.6.1.51]
* 110525361: mevalonate kinase [K00869; EC 2.7.1.36]
* mvk (110535761): mevalonate kinase [K00869; EC 2.7.1.36]
* 110494554: malonyl-CoA decarboxylase, mitochondrial [K01578; EC 4.1.1.9]
* 110520029: malonyl-CoA decarboxylase, mitochondrial [K01578; EC 4.1.1.9]
* 110498025: hydroxymethylglutaryl-CoA lyase, mitochondrial isoform X1 [K01640; EC 4.1.3.4]
* hmgcll1 (110499374): 3-hydroxy-3-methylglutaryl-CoA lyase, cytoplasmic isoform X1 [K01640; EC 4.1.3.4]
* 110502696: 3-hydroxy-3-methylglutaryl-CoA lyase, cytoplasmic isoform X1 [K01640; EC 4.1.3.4]
* 110505425: hydroxymethylglutaryl-CoA lyase, mitochondrial [K01640; EC 4.1.3.4]
* amacr (110523796): alpha-methylacyl-CoA racemase isoform X1 [K01796; EC 5.1.99.4]
* 110536809: alpha-methylacyl-CoA racemase-like [K01796; EC 5.1.99.4]
* 101268925: long-chain-fatty-acid--CoA ligase 4 isoform X1 [K01897; EC 6.2.1.3]
* acsl4a (110489125): long-chain-fatty-acid--CoA ligase 4 isoform X1 [K01897; EC 6.2.1.3]
* acsl5 (110491715): long-chain-fatty-acid--CoA ligase 5 [K01897; EC 6.2.1.3]
* 110497495: long-chain-fatty-acid--CoA ligase 1 [K01897; EC 6.2.1.3]
* 110504108: long-chain-fatty-acid--CoA ligase 3 [K01897; EC 6.2.1.3]
* 110504725: long-chain-fatty-acid--CoA ligase 1 [K01897; EC 6.2.1.3]
* 110507928: long-chain-fatty-acid--CoA ligase 3 isoform X1 [K01897; EC 6.2.1.3]
* 110508788: long-chain-fatty-acid--CoA ligase 3 [K01897; EC 6.2.1.3]
* 110525643: long-chain-fatty-acid--CoA ligase 1 [K01897; EC 6.2.1.3]
* 110530237: long-chain-fatty-acid--CoA ligase 3 [K01897; EC 6.2.1.3]
* 110533375: long-chain-fatty-acid--CoA ligase 6 isoform X1 [K01897; EC 6.2.1.3]
* 110533762: long-chain-fatty-acid--CoA ligase 4 isoform X1 [K01897; EC 6.2.1.3]
* acsl1a (110534282): long-chain-fatty-acid--CoA ligase 1a isoform X2 [K01897; EC 6.2.1.3]
* acsl2 (110536012): long-chain-fatty-acid--CoA ligase 1 isoform X2 [K01897; EC 6.2.1.3]
* 110537737: long-chain-fatty-acid--CoA ligase 6 isoform X1 [K01897; EC 6.2.1.3]
* nudt13 (110491413): nucleoside diphosphate-linked moiety X motif 13 isoform X1 [K03426; EC 3.6.1.22]
* nudt12 (110526135): peroxisomal NADH pyrophosphatase NUDT12 isoform X1 [K03426; EC 3.6.1.22]
* 110486039: catalase [K03781; EC 1.11.1.6]
* cat (110490868): catalase isoform X1 [K03781; EC 1.11.1.6]
* 110493756: catalase [K03781; EC 1.11.1.6]
* sod2 (110529888): superoxide dismutase [Mn], mitochondrial [K04564; EC 1.15.1.1]
* sod1 (100135992): superoxide dismutase [Cu-Zn] [K04565; EC 1.15.1.1]
* sodc (100301785): Superoxide dismutase [K04565; EC 1.15.1.1]
* abcd1 (110532852): ATP-binding cassette sub-family D member 1 [K05675; EC 7.6.2.4]
* 110490173: ATP-binding cassette sub-family D member 2 [K05676; EC 7.6.2.4]
* abcd2 (110500276): ATP-binding cassette sub-family D member 2 [K05676; EC 7.6.2.4]
* 110489540: ATP-binding cassette sub-family D member 3 [K05677; EC 7.6.2.4]
* 110508842: ATP-binding cassette sub-family D member 3 [K05677; EC 7.6.2.4]
* 110530191: ATP-binding cassette sub-family D member 3 isoform X3 [K05677; EC 7.6.2.4]
* 110535485: ATP-binding cassette sub-family D member 3 [K05677; EC 7.6.2.4]
* abcd4 (110522632): ATP-binding cassette sub-family D member 4 isoform X1 [K05678; EC 7.6.2.8]
* 110507826: peroxisomal carnitine O-octanoyltransferase isoform X1 [K05940; EC 2.3.1.137]
* 110534183: peroxisomal carnitine O-octanoyltransferase [K05940; EC 2.3.1.137]
* pex2 (110535424): peroxisome biogenesis factor 2 [K06664; EC 2.3.2.27, 2.3.2.36]
* acaa1 (110535146): 3-ketoacyl-CoA thiolase, peroxisomal isoform X1 [K07513; EC 2.3.1.16]
* ehhadh (110501984): peroxisomal bifunctional enzyme [K07514; EC 4.2.1.17, 1.1.1.35, 5.3.3.8]
* pecr (110530870): peroxisomal trans-2-enoyl-CoA reductase isoform X1 [K07753; EC 1.3.1.38]
* ephx2 (110498218): bifunctional epoxide hydrolase 2 isoform X1 [K08726; EC 3.3.2.10, 3.1.3.76]
* 110504256: bifunctional epoxide hydrolase 2 [K08726; EC 3.3.2.10, 3.1.3.76]
* 110514656: very long-chain acyl-CoA synthetase [K08746; EC 6.2.1.-, 6.2.1.3]
* 110514841: very long-chain acyl-CoA synthetase [K08746; EC 6.2.1.-, 6.2.1.3]
* 110515052: very long-chain acyl-CoA synthetase-like [K08746; EC 6.2.1.-, 6.2.1.3]
* 110519162: very long-chain acyl-CoA synthetase isoform X1 [K08746; EC 6.2.1.-, 6.2.1.3]
* 110519163: very long-chain acyl-CoA synthetase [K08746; EC 6.2.1.-, 6.2.1.3]
* zgc:101540 (110521219): hsFATP2a_ACSVL_like domain-containing protein [K08746; EC 6.2.1.-, 6.2.1.3]
* 118964970: very long-chain acyl-CoA synthetase-like [K08746; EC 6.2.1.-, 6.2.1.3]
* scp2a (110531018): non-specific lipid-transfer protein isoform X1 [K08764; EC 2.3.1.176]
* dhrs4 (110500488): dehydrogenase/reductase SDR family member 4 [K11147; EC 1.1.-.-]
* dhrs4 (110531631): dehydrogenase/reductase SDR family member 4 [K11147; EC 1.1.-.-]
* 110509975: peroxiredoxin-5, mitochondrial [K11187; EC 1.11.1.24]
* 110533987: peroxiredoxin-5, mitochondrial isoform X1 [K11187; EC 1.11.1.24]
* hao2 (110501666): hydroxyacid oxidase 2 isoform X1 [K11517; EC 1.1.3.15]
* hao1 (110505655): hydroxyacid oxidase 1 [K11517; EC 1.1.3.15]
* 110520413: hydroxyacid oxidase 2-like isoform X1 [K11517; EC 1.1.3.15]
* acot8 (110494851): acyl-coenzyme A thioesterase 8 [K11992; EC 3.1.2.27]
* hacl1 (110505030): 2-hydroxyacyl-CoA lyase 1 [K12261; EC 4.1.2.63]
* 110515045: 2-hydroxyacyl-CoA lyase 1 [K12261; EC 4.1.2.63]
* 118936608: 2-hydroxyacyl-CoA lyase 1-like [K12261; EC 4.1.2.63]
* hsd17b4 (110525264): peroxisomal multifunctional enzyme type 2 [K12405; EC 1.1.1.-, 4.2.1.107, 4.2.1.119]
* ech1 (110507582): delta(3,5)-Delta(2,4)-dienoyl-CoA isomerase, mitochondrial [K12663; EC 5.3.3.21]
* decr2 (110491617): peroxisomal 2,4-dienoyl-CoA reductase isoform X2 [K13237; EC 1.3.1.124]
* eci2 (110490007): enoyl-CoA delta isomerase 2 [K13239; EC 5.3.3.8]
* 110535574: enoyl-CoA delta isomerase 2 isoform X1 [K13239; EC 5.3.3.8]
* nos2 (100136036): nitric oxide synthase, inducible [K13241; EC 1.14.13.39]
* 110507147: nitric oxide synthase, inducible-like [K13241; EC 1.14.13.39]
* pmvk (110513733): phosphomevalonate kinase [K13273; EC 2.7.4.2]
* prdx1 (100135912): peroxiredoxin [K13279; EC 1.11.1.24]
* tdx (100305283): Peroxiredoxin [K13279; EC 1.11.1.24]
* 110485699: peroxiredoxin-1 [K13279; EC 1.11.1.24]
* 110493450: peroxiredoxin-1 [K13279; EC 1.11.1.24]
* 110508519: peroxiredoxin-1 [K13279; EC 1.11.1.24]
* 110539174: peroxiredoxin-like [K13279; EC 1.11.1.24]
* gstk1 (100305229): Glutathione S-transferase kappa 1 [K13299; EC 2.5.1.18]
* 110509171: glutathione S-transferase kappa 1 isoform X1 [K13299; EC 2.5.1.18]
* 110527007: peroxisomal membrane protein PEX16 isoform X1 [K13335]
* pex16 (110527008): peroxisomal membrane protein PEX16-like isoform X1 [K13335]
* pex3 (110529627): peroxisomal biogenesis factor 3 [K13336]
* 110530569: peroxisomal biogenesis factor 19 [K13337]
* pex1 (110489397): peroxisome biogenesis factor 1 [K13338; EC 3.6.4.-]
* pex6 (110493776): peroxisome assembly factor 2 [K13339; EC 3.6.4.-]
* pex26 (110499975): peroxin-26 [K13340]
* pex7 (110522182): peroxin-7 [K13341]
* 110489375: peroxisomal targeting signal 1 receptor isoform X1 [K13342]
* pex5 (110517910): peroxisomal biogenesis factor 5 isoform X1 [K13342]
* 110524010: PEX5-related protein-like [K13342]
* pex5lb (110529966): PEX5-related protein isoform X4 [K13342]
* pex5la (110531578): PEX5-related protein isoform X1 [K13342]
* pex14 (110532322): peroxisomal membrane protein PEX14 isoform X1 [K13343]
* pex13 (110531605): peroxin-13 [K13344]
* pex13 (118936586): peroxin-13 [K13344]
* pex12 (110533578): peroxisome assembly protein 12 [K13345]
* 110491043: LOW QUALITY PROTEIN: peroxisome biogenesis factor 10 [K13346; EC 2.3.2.27]
* 110532792: peroxisome biogenesis factor 10 [K13346; EC 2.3.2.27]
* pxmp2 (110536123): peroxisomal membrane protein 2 [K13347]
* 110492876: mpv17-like protein 2 [K13348]
* 110522264: protein Mpv17 [K13348]
* mpv17l2 (110530131): mpv17-like protein 2 [K13348]
* pxmp4 (110528545): peroxisomal membrane protein 4 [K13350]
* pex11a (110521413): peroxin-11A [K13351]
* pex11g (110494638): peroxin-11C [K13353]
* slc25a17 (110486111): solute carrier family 25 (peroxisomal adenine nucleotide transporter), member 17 [K13354]
* 110486792: solute carrier family 25 (peroxisomal adenine nucleotide transporter), member 17 [K13354]
* 110538753: solute carrier family 25 (peroxisomal adenine nucleotide transporter), member 17 [K13354]
* 110510392: nucleoside diphosphate-linked moiety X motif 19 [K13355; EC 3.6.1.77]
* nudt19 (110511392): nucleoside diphosphate-linked moiety X motif 19 [K13355; EC 3.6.1.77]
* si:dkey-97m3.1 (110490482): fatty acyl-CoA reductase 1 [K13356; EC 1.2.1.84]
* far1 (110498854): fatty acyl-CoA reductase 1 isoform X1 [K13356; EC 1.2.1.84]
* 110499985: fatty acyl-CoA reductase 1 [K13356; EC 1.2.1.84]
* 110523812: fatty acyl-CoA reductase 1 isoform X1 [K13356; EC 1.2.1.84]
* nudt7 (100305280): peroxisomal coenzyme A diphosphatase NUDT7 [K17879; EC 3.6.1.77]
